Cobalamine/B12 biosynthesis in Planktothrix agardhii No.976

Genome GCF_904830935.1 (Cyanobacteriota); 19 of 24 orthologous groups present.

- CysG, Uroporphyrinogen-III C-methyltransferase (COG0007; EC 2.1.1.107): NMG88_RS00285 (WP_193372717.1, 248 aa), NMG88_RS00710 (WP_042156844.1, 535 aa)
- CobF, Precorrin-2 methylase (COG2243; EC 2.1.1.130): NMG88_RS10975 (WP_235751747.1, 62 aa), NMG88_RS17620 (WP_026785568.1, 234 aa)
- CobJ, Precorrin-3B methylase (COG1010; EC 2.1.1.131): NMG88_RS17625 (WP_026795823.1, 487 aa)
- CobM, Precorrin-4 methylase (COG2875; EC 2.1.1.133;EC 2.1.1.271): NMG88_RS19430 (WP_026785943.1, 262 aa)
- CobK, Precorrin-6x reductase (COG2099; EC 1.3.1.54): NMG88_RS17600 (WP_026796293.1, 250 aa)
- CobL, Precorrin-6B methylase 1 (COG2241; EC 2.1.1.132): NMG88_RS17605 (WP_227350478.1, 409 aa), NMG88_RS21165 (WP_042156565.1, 430 aa)
- CobL, Precorrin-6B methylase 2 (COG2242; EC 2.1.1.132): NMG88_RS16055 (WP_036831466.1, 199 aa), NMG88_RS17605 (WP_227350478.1, 409 aa), NMG88_RS21165 (WP_042156565.1, 430 aa)
- CobH, Precorrin-8X methylmutase CbiC/CobH (COG2082; EC 5.4.99.61): NMG88_RS17080 (WP_042153900.1, 208 aa), NMG88_RS17615 (WP_042153775.1, 209 aa)
- CobB, Cobyrinic acid a,c-diamide synthase (COG1797; EC 6.3.5.9;EC6.3.5.11): NMG88_RS01220 (WP_026787143.1, 469 aa)
- CobN, Cobalamin biosynthesis protein CobN, Mg-chelatase (COG1429; EC 6.6.1.2): NMG88_RS03280 (WP_227382009.1, 1327 aa), NMG88_RS16670 (WP_254035636.1, 1294 aa), NMG88_RS17660 (WP_227381655.1, 1223 aa)
- BtuR, ATP:corrinoid adenosyltransferase (COG2109; EC 2.5.1.17): NMG88_RS18820 (WP_026798255.1, 209 aa)
- CobQ, Cobyric acid synthase (COG1492; EC 6.3.5.10): NMG88_RS07355 (WP_042153119.1, 488 aa)
- CbiB, Cobalamin biosynthesis protein CobD/CbiB (COG1270; EC 6.3.1.10): NMG88_RS19665 (WP_026795653.1, 332 aa)
- CobU, Adenosyl cobinamide kinase/adenosyl cobinamide phosphate guanylyltransferase (COG2087; EC 2.7.7.62;EC 2.7.1.156): NMG88_RS15610 (WP_042154205.1, 187 aa)
- CobS, Cobalamin synthase CobS (adenosylcobinamide-GDP ribazoletransferase) (COG0368; EC 2.7.8.26): NMG88_RS05030 (WP_227397565.1, 264 aa)
- SirB, Sirohydrochlorin ferrochelatase (COG2138; EC 4.99.1.3): NMG88_RS00515 (WP_026797385.1, 235 aa)
- CbiG, Cobalt-precorrin 5A hydrolase (COG2073; EC 3.7.1.12): NMG88_RS11185 (WP_227350929.1, 159 aa), NMG88_RS17625 (WP_026795823.1, 487 aa)
- CbiD, Cobalt-precorrin-5B methyltransferase (COG1903; EC 2.1.1.195): NMG88_RS12830 (WP_254035493.1, 459 aa)
- CobT, NaMN:DMB phosphoribosyltransferase (COG2038; EC 2.4.2.21): NMG88_RS04545 (WP_042152200.1, 370 aa)
Not found in this genome: CobT2 (COG4547), PduO (COG2096), CobY (COG2266), CbiK (COG4822), CbiZ (COG1865)
